Organism: Malus domestica
Source: MapMan bin assignment (PLAZA 5.0)

Dioxygenase (1):
MD14G1234000

MapMan bin: Lipid metabolism > lipid degradation > fatty acid degradation > alpha-oxidation
Identifier: 5.7.3.4
Parent bin: Lipid metabolism > lipid degradation > fatty acid degradation
Child terms with annotated genes: Lipid metabolism > lipid degradation > fatty acid degradation > alpha-oxidation > alpha dioxygenase (1)
